Pathway: D-Amino acid metabolism - Ochotona princeps (American pika)
KEGG pathway opi00470
Organism: Ochotona princeps (American pika) (Eukaryotes > Animals > Mammals > Lagomorpha)
The steps and any description are KEGG's general ones. This genome's genes are matched to them by orthology.
Class: Metabolism > Metabolism of other amino acids

Reactions:
  cis-4-Hydroxy-D-proline => 1-Pyrroline-4-hydroxy-2-carboxylate. cis-4-Hydroxy-D-proline + Oxygen <=> 1-Pyrroline-4-hydroxy-2-carboxylate + Hydrogen peroxide (R04221, EC 1.4.3.3). Catalysed by D-amino-acid oxidase: DAO (101528422).
  D-Ornithine => 5-Amino-2-oxopentanoic acid. D-Ornithine + H2O + Oxygen <=> 5-Amino-2-oxopentanoic acid + Ammonia + Hydrogen peroxide (R02457, EC 1.4.3.3). Catalysed by D-amino-acid oxidase: DAO.
  D-Arginine => 5-Guanidino-2-oxopentanoate. D-Arginine + H2O + Oxygen <=> 5-Guanidino-2-oxopentanoate + Ammonia + Hydrogen peroxide (R02923, EC 1.4.3.3). Catalysed by D-amino-acid oxidase: DAO.
  D-Aspartate => Oxaloacetate. D-Aspartate + H2O + Oxygen <=> Oxaloacetate + Ammonia + Hydrogen peroxide (R00359, EC 1.4.3.1). Catalysed by D-aspartate oxidase: DDO (101518924).
  D-Glutamine => D-Glutamate. D-Glutamine + H2O <=> D-Glutamate + Ammonia (R01579, EC 3.5.1.2). Catalysed by glutaminase: GLS2 (101522810), GLS (101529820).
  L-Serine <=> D-Serine (R00589, EC 5.1.1.18). Catalysed by serine racemase: SRR (101530558).
  D-Proline => 1-Pyrroline-2-carboxylate. D-Proline + Oxygen <=> 1-Pyrroline-2-carboxylate + Hydrogen peroxide (R02894, EC 1.4.3.3). Catalysed by D-amino-acid oxidase: DAO.
